MapMan bin: Protein biosynthesis > organelle machinery > plastidial ribosome biogenesis > large ribosomal subunit proteome > component uL2c
Species: Chenopodium quinoa
Database: MapMan bin assignment (MapMan store resource 546)
Identifier: 17.6.2.2.2
Parent bin: Protein biosynthesis > organelle machinery > plastidial ribosome biogenesis > large ribosomal subunit proteome

Genes assigned to this bin (2):
- yp_009380172.1
- yp_009380192.1
